KBase model GCF_000340825.1: Pyruvate metabolism
Organism: Candidatus Kinetoplastidibacterium crithidiae TCC036E
4 reactions and 5 genes.
The model file names no subsystems; reactions are grouped by the subsystem or pathway that their identifiers have in BiGG, VMH, KEGG or MetaCyc, so a group may be only a fragment of its pathway.

reaction | equation | compartment | EC | gene rule | PMID
rxn00251_c0: phosphate:oxaloacetate carboxy-lyase (adding phosphate;phosphoenolpyruvate-forming) | Phosphate + Oxaloacetate + H+ <-> H2O + CO2 + Phosphoenolpyruvate | cytosol | 4.1.1.31 | CDEE_RS00385 | -
rxn00161_c0: (S)-Malate:NADP+ oxidoreductase(oxaloacetate-decarboxylating) | NADP + L-Malate -> NADPH + CO2 + Pyruvate | cytosol | 1.1.1.40 | CDEE_RS02295 | -
rxn00147_c0: ATP:pyruvate,water phosphotransferase | H2O + ATP + Pyruvate -> Phosphate + AMP + Phosphoenolpyruvate + 3 H+ | cytosol | 2.7.9.2 | CDEE_RS03510 and CDEE_RS01760 | -
rxn01274_c0: (R)-S-Lactoylglutathione hydrolase | H2O + (R)-S-Lactoylglutathione -> GSH + H+ + D-Lactate | cytosol | 3.1.2.6 | CDEE_RS03100 | -